17 > 6 > 3 > 17
Solanum tuberosum, MapMan bin assignment (Mercator4 v7, UniTato)

Identifier: 17.6.3.17
Parent bin: Protein biosynthesis > organellar translation machinery > aminoacyl-tRNA formation

Genes assigned to this bin (1):
- Soltu.DM.01G023040
